TGF-beta signaling pathway - Macrobrachium nipponense (oriental river prawn)
KEGG pathway mnz04350
Organism: Macrobrachium nipponense (oriental river prawn) (Eukaryotes > Animals > other Arthropods > Crustaceans)
Projected from a reference pathway through KEGG orthologs, so not all of it need apply to this organism.
Class: Environmental Information Processing > Signal transduction

[Interactions and regulation (reference wiring, genes placed by orthology)]
135223774 [BMP2]/135197761 [BMP2]/135195408 [BMP4] activates tkv/sax.
tkv/sax activates Mad by phosphorylation.
tkv/sax binds 135220584 [BMPR2] and fra.
135212510 [INHBB] activates tkv/sax.
135219099 [RGMB] binds tkv/sax.
Mad activates Med.
135222992 [CHRD] inhibits 135223774 [BMP2] group (135223774 [BMP2], 135197761 [BMP2], 135195408 [BMP4], 135221654 [BMP7]).
135223774 [BMP2] group activates 135220584 [BMPR2].
135212583 [BAMBI] inhibits tkv/sax.
The complex of Med + Mad induces expression of 135202413 [EMC] group (135202413 [EMC], 135202414 [EMC], 135222953 [EMC], 135210867 [EMC], 135210870 [EMC]).
rl inhibits Mad.
135212583 [BAMBI] inhibits 135208431 [TGFBR1].
135208462 [SMAD6] inhibits Mad.
135208462 [SMAD6] binds Smurf.
Smurf inhibits 135208431 [TGFBR1].
Med activates the complex of 135212806 [TFDP1] + 135209144 [RBL1].
The complex of 135212806 [TFDP1] + 135209144 [RBL1] represses expression of 135196178 [MYC].
The complex of HDAC1 + Sin3A inhibits Med.
Fs inhibits 135212510 [INHBB].
135212510 [INHBB] activates 135215499 [ACVR2B].
135212583 [BAMBI] inhibits sax.
Pp2A-29B group (Pp2A-29B, 135201942 [PPP2C], 135202388 [PPP2C], 135210784 [PPP2C]) activates 135215323 [RPS6KB] by dephosphorylation.
Med induces expression of 135216325 [PITX2]/135216334 [PITX2].

[Genes]
135222992: dorsal-ventral patterning protein Sog-like isoform X1 [K04657]
Fs (135220286): follistatin-like [K04661]
135223774: bone morphogenetic protein 2-like [K21283]
135197761: bone morphogenetic protein 2-like [K21283]
135195408: bone morphogenetic protein 4-like [K04662]
135212510: inhibin beta B chain-like [K22687]
135221654: protein 60A-like isoform X1 [K16621]
135219258: ADAMTS-like protein 4 [K23377]
135225180: LOW QUALITY PROTEIN: thrombospondin type-1 domain-containing protein 4-like [K23377]
135219424: uncharacterized protein LOC135219424 isoform X1 [K06825]
tkv (135223919): bone morphogenetic protein receptor type-1B-like [K13578; EC 2.7.11.30]
sax (135198080): activin receptor type-1-like [K04675; EC 2.7.11.30]
135220584: uncharacterized protein LOC135220584 isoform X1 [K04671; EC 2.7.11.30]
fra (135220741): neogenin-like [K06766]
135219099: repulsive guidance molecule B-like [K06847]
135208431: TGF-beta receptor type-1-like isoform X1 [K04674; EC 2.7.11.30]
135215499: activin receptor type-2A-like [K13596; EC 2.7.11.30]
135212583: uncharacterized protein LOC135212583 [K10162]
Mad (135205321): protein mothers against dpp-like isoform X1 [K04676]
Med (135217868): mothers against decapentaplegic homolog 4-like isoform X1 [K04501]
135208462: mothers against decapentaplegic homolog 6-like isoform X1 [K04677]
Smurf (135202401): E3 ubiquitin-protein ligase SMURF1-like isoform X1 [K04678; EC 2.3.2.26]
Sara (135214317): uncharacterized protein LOC135214317 isoform X1 [K04679]
Roc1a (135202188): RING-box protein 1A [K03868; EC 2.3.2.32]
Cul1 (135201650): cullin-1-like isoform X1 [K03347]
135219091: S-phase kinase-associated protein 1 [K03094]
rl (135217163): mitogen-activated protein kinase 1-like [K04371; EC 2.7.11.24]
Rho1 (135225791): LOW QUALITY PROTEIN: ras-like GTP-binding protein Rho1 [K04513]
Pp2A-29B (135226988): serine/threonine-protein phosphatase 2A 65 kDa regulatory subunit A alpha isoform-like [K03456]
135201942: serine/threonine-protein phosphatase 2A catalytic subunit alpha isoform-like [K04382; EC 3.1.3.16]
135202388: serine/threonine-protein phosphatase 2A catalytic subunit beta isoform [K04382; EC 3.1.3.16]
135210784: serine/threonine-protein phosphatase 2A catalytic subunit beta isoform-like [K04382; EC 3.1.3.16]
135215323: ribosomal protein S6 kinase beta-2-like isoform X1 [K04688; EC 2.7.11.1]
135202413: protein extra-macrochaetae-like [K17696]
135202414: DNA-binding protein inhibitor ID-2-B-like [K17696]
135222953: protein extra-macrochaetae-like isoform X1 [K17696]
135210867: uncharacterized protein LOC135210867 [K17696]
135210870: protein extra-macrochaetae-like [K17696]
135209144: retinoblastoma-like protein 1 [K04681]
135212806: transcription factor Dp-1-like [K04683]
nej (135222704): LOW QUALITY PROTEIN: histone acetyltransferase p300-like [K04498; EC 2.3.1.48]
Sin3A (135197233): paired amphipathic helix protein Sin3a-like isoform X1 [K11644]
HDAC1 (135210346): probable histone deacetylase 1-B [K06067; EC 3.5.1.98]
135196178: myc proto-oncogene protein-like [K04377]
135216325: pituitary homeobox 2-like [K04686]
135216334: pituitary homeobox 2-like isoform X1 [K04686]
